UDP-N-acetyl-alpha-D-glucosamine biosynthesis in Strigops habroptila

Class: Nucleotide-sugar biosynthesis. Proteins placed by automatic annotation (unreviewed entries).

Sub-pathway: N-acetyl-alpha-D-glucosamine 1-phosphate from alpha-D-glucosamine 6-phosphate (route I)
Step 1 of 2: glucosamine-phosphate N-acetyltransferase (EC 2.3.1.4). Genes: GNPNAT1 (A0A672TU43)
  D-glucosamine 6-phosphate + acetyl-CoA = N-acetyl-D-glucosamine 6-phosphate + CoA + H(+) [RHEA:10292]
Step 2 of 2: phosphoacetylglucosamine mutase (EC 5.4.2.3). Genes: PGM3 (A0A672TS91)
  N-acetyl-alpha-D-glucosamine 1-phosphate = N-acetyl-D-glucosamine 6-phosphate [RHEA:23804]

Sub-pathway: alpha-D-glucosamine 6-phosphate from D-fructose 6-phosphate
Step 1 of 1: glutamine--fructose-6-phosphate transaminase (isomerizing) (EC 2.6.1.16). Genes: GFPT1 (A0A672U2P7), GFPT2 (A0A672U397)
  D-fructose 6-phosphate + L-glutamine = D-glucosamine 6-phosphate + L-glutamate [RHEA:13237]
